External stimuli response > carbon dioxide > sensing and signalling > signal transducer kinase (HT1)
Trochodendron aralioides, MapMan bin assignment (PLAZA 5.0)

Identifier: 26.2.1.2
Parent bin: External stimuli response > carbon dioxide > sensing and signalling

Genes assigned to this bin (1):
- TAR626G1884
